Ethanolamine degradation in Pseudomonas syringae

Class: Amine and polyamine degradation. Proteins placed by automatic annotation (unreviewed entries).

Member: ethanolamine ammonia-lyase (EC 4.3.1.7). Genes: eutB (IV01_04290, A0A085VPE5), eutC (IV01_04295, A0A085VPE6)
  ethanolamine = acetaldehyde + NH4(+) [RHEA:15313]
